NAD(+) biosynthesis in Paenilisteria riparia FSL S10-1204

Class: Cofactor biosynthesis. Proteins placed by automatic annotation (unreviewed entries).

Sub-pathway: nicotinate D-ribonucleotide from nicotinate
Step 1 of 1: nicotinate phosphoribosyltransferase (EC 6.3.4.21). Genes: PRIP_01259 (W7DHC0)
  5-phospho-alpha-D-ribose 1-diphosphate + nicotinate + ATP + H2O = nicotinate beta-D-ribonucleotide + ADP + phosphate + diphosphate [RHEA:36163]

Sub-pathway: deamido-NAD(+) from nicotinate D-ribonucleotide
Step 1 of 1: nicotinate-nucleotide adenylyltransferase (EC 2.7.7.18). Genes: nadD (PRIP_02458, W7DL61)
  nicotinate beta-D-ribonucleotide + ATP + H(+) = deamido-NAD(+) + diphosphate [RHEA:22860]

Sub-pathway: NAD(+) from deamido-NAD(+) (ammonia route)
Step 1 of 1: NAD(+) synthase (EC 6.3.1.5). Genes: nadE (PRIP_01264, W7DCC5)
  deamido-NAD(+) + NH4(+) + ATP = AMP + diphosphate + NAD(+) + H(+) [RHEA:21188]
